Chromatin organisation > nucleosome remodeling > INO80 chromatin remodeling complex > component ARP8
Triticum aestivum, MapMan bin assignment (PLAZA 5.0)

Identifier: 12.4.3.3
Parent bin: Chromatin organisation > nucleosome remodeling > INO80 chromatin remodeling complex

Genes assigned to this bin (3):
- LOC123190926 (actin-related protein 8)
- LOC123055073 (actin-related protein 8)
- LOC123047274 (actin-related protein 8)
